Fatty acid degradation - Terribacillus sp. DMT04
KEGG pathway taid00071
Organism: Terribacillus sp. DMT04 (Prokaryotes > Bacteria > Bacilli > Terribacillus)
Genes are placed on KEGG's reference pathway by orthology. The organism may not use every step.
Class: Metabolism > Lipid metabolism

Reactions
* Primary alcohol <=> Aldehyde. Primary alcohol + NAD+ <=> Aldehyde + NADH + H+ (R00623, EC 1.1.1.1). Catalysed by S-(hydroxymethyl)glutathione dehydrogenase / alcohol dehydrogenase: KS242_01980, KS242_04695.
* Aldehyde <=> Fatty acid. Aldehyde + NAD+ + H2O <=> Fatty acid + NADH + H+ (R00631, EC 1.2.1.3). Catalysed by aldehyde dehydrogenase (NAD+): KS242_05160, KS242_15445.
